Lipoprotein biosynthesis (diacylglyceryl transfer) in Devosia crocina

Class: Protein modification. Proteins placed by automatic annotation (unreviewed entries).

Member: phosphatidylglycerol--prolipoprotein diacylglyceryl transferase (EC 2.5.1.145). Genes: lgt (SAMN05216456_0821, A0A1I7N4Y4)
  L-cysteinyl-[prolipoprotein] + a 1,2-diacyl-sn-glycero-3-phospho-(1'-sn-glycerol) = an S-1,2-diacyl-sn-glyceryl-L-cysteinyl-[prolipoprotein] + sn-glycerol 1-phosphate + H(+) [RHEA:56712]
